# Pyrimidine metabolism - Glycocaulis abyssi
KEGG pathway gaby00240
Organism: Glycocaulis abyssi (Prokaryotes > Bacteria > Alphaproteobacteria > Glycocaulis)
Genes are placed on KEGG's reference pathway by orthology. The organism may not use every step.
Only part of this genome's gene assignments is listed here.
Class: Metabolism > Nucleotide metabolism

Pyrimidine deoxyribonucleotide biosynthesis, UDP => dTTP (module M00938, complete in this genome):
(1) UDP => dUDP. Reaction R02018.
(2) dUDP <=> dUTP. ATP + dUDP <=> ADP + dUTP (R02331, EC 2.7.4.6). Catalysed by nucleoside-diphosphate kinase: ndk (AB6B38_00995).
(3) dUTP => dUMP. dUTP + H2O <=> dUMP + Diphosphate (R02100, EC 3.6.1.23). Catalysed by dUTP diphosphatase: dut (AB6B38_13925).
(4) dUMP => dTMP. Reaction R02101 or R06613.
(5) dTMP => dTDP. ATP + dTMP <=> ADP + dTDP (R02094, EC 2.7.4.9). Catalysed by dTMP kinase: tmk (AB6B38_04170).
(6) dTDP <=> dTTP. ATP + dTDP <=> ADP + dTTP (R02093, EC 2.7.4.6). Catalysed by nucleoside-diphosphate kinase: ndk.

Pyrimidine ribonucleotide biosynthesis, UMP => UDP/UTP,CDP/CTP (module M00052, partly present):
(1) UMP <=> UDP. ATP + UMP <=> ADP + UDP (R00158, EC 2.7.4.22). Catalysed by uridylate kinase: pyrH (AB6B38_03555).
(2) UDP <=> UTP. ATP + UDP <=> ADP + UTP (R00156, EC 2.7.4.6). Catalysed by nucleoside-diphosphate kinase: ndk.
(3) UTP => CTP. Reaction R00571 or R00573.
(4) CTP <=> CDP. ATP + CDP <=> ADP + CTP (R00570, EC 2.7.4.6). Catalysed by nucleoside-diphosphate kinase: ndk.

Further reactions:
L-Glutamine => Carbamoyl phosphate. 2 ATP + L-Glutamine + HCO3- + H2O <=> 2 ADP + Orthophosphate + L-Glutamate + Carbamoyl phosphate (R00575, EC 6.3.5.5). Catalysed by carbamoyl-phosphate synthase large subunit: carB (AB6B38_02285); carbamoyl-phosphate synthase small subunit: carA (AB6B38_02300).
N-Carbamoyl-L-aspartate <=> (S)-Dihydroorotate. (S)-Dihydroorotate + H2O <=> N-Carbamoyl-L-aspartate (R01993, EC 3.5.2.3). Catalysed by dihydroorotase: AB6B38_08440.
Orotate + 5-Phospho-alpha-D-ribose 1-diphosphate <=> Orotidine 5'-phosphate. Orotidine 5'-phosphate + Diphosphate <=> Orotate + 5-Phospho-alpha-D-ribose 1-diphosphate (R01870, EC 2.4.2.10). Catalysed by orotate phosphoribosyltransferase: pyrE (AB6B38_04590).
Orotidine 5'-phosphate => UMP. Orotidine 5'-phosphate <=> UMP + CO2 (R00965, EC 4.1.1.23). Catalysed by orotidine-5'-phosphate decarboxylase: pyrF (AB6B38_09775).
3-Oxopropanoate => 3-Hydroxypropanoate. 3-Hydroxypropanoate + NADP+ <=> 3-Oxopropanoate + NADPH + H+ (R09289, EC 1.1.1.-). Catalysed by 3-hydroxypropanoate dehydrogenase: AB6B38_11900.
UMP => Uridine. UMP + H2O <=> Uridine + Orthophosphate (R00963, EC 3.1.3.5). Catalysed by 5'/3'-nucleotidase: surE (AB6B38_05000).
Uridine => UMP. ATP + Uridine <=> ADP + UMP (R00964, EC 2.7.1.48). Catalysed by uridine kinase: udk (AB6B38_10795).
Uridine => UMP. UTP + Uridine <=> UDP + UMP (R00967). Catalysed by uridine kinase: udk.
Uridine => UMP. GTP + Uridine <=> GDP + UMP (R00968, EC 2.7.1.48). Catalysed by uridine kinase: udk.
Uridine => UMP. ITP + Uridine <=> IDP + UMP (R00970). Catalysed by uridine kinase: udk.
Uridine => UMP. dGTP + Uridine <=> dGDP + UMP (R01880). Catalysed by uridine kinase: udk.
Uridine => UMP. dTTP + Uridine <=> dTDP + UMP (R02097). Catalysed by uridine kinase: udk.
Uridine => UMP. dCTP + Uridine <=> dCDP + UMP (R02327). Catalysed by uridine kinase: udk.
Uridine => UMP. dUTP + Uridine <=> dUDP + UMP (R02332). Catalysed by uridine kinase: udk.
dUMP => dUDP. ATP + dUMP <=> ADP + dUDP (R02098, EC 2.7.4.9). Catalysed by dTMP kinase: tmk.
dUMP => Deoxyuridine. dUMP + H2O <=> Deoxyuridine + Orthophosphate (R02102, EC 3.1.3.5). Catalysed by 5'/3'-nucleotidase: surE.
dTMP => Thymidine. dTMP + H2O <=> Thymidine + Orthophosphate (R01569, EC 3.1.3.5). Catalysed by 5'/3'-nucleotidase: surE.
dTTP => dTMP. dTTP + H2O <=> dTMP + Diphosphate (R11323, EC 3.6.1.9). Catalysed by nucleoside triphosphate diphosphatase: mazG (AB6B38_03825).
UTP => UMP. UTP + H2O <=> UMP + Diphosphate (R00662, EC 3.6.1.9). Catalysed by nucleoside triphosphate diphosphatase: mazG.
CTP => CMP. CTP + H2O <=> CMP + Diphosphate (R00515, EC 3.6.1.9). Catalysed by nucleoside triphosphate diphosphatase: mazG.
Cytidine => CMP. ATP + Cytidine <=> ADP + CMP (R00513, EC 2.7.1.48). Catalysed by uridine kinase: udk.
CMP => Cytidine. CMP + H2O <=> Cytidine + Orthophosphate (R00511, EC 3.1.3.5). Catalysed by 5'/3'-nucleotidase: surE.
Cytidine => CMP. UTP + Cytidine <=> UDP + CMP (R00516). Catalysed by uridine kinase: udk.
CMP <=> CDP. ATP + CMP <=> ADP + CDP (R00512, EC 2.7.4.25). Catalysed by CMP/dCMP kinase: cmk (AB6B38_08330).
dCDP <=> dCTP. ATP + dCDP <=> ADP + dCTP (R02326, EC 2.7.4.6). Catalysed by nucleoside-diphosphate kinase: ndk.
dCMP => Deoxycytidine. dCMP + H2O <=> Deoxycytidine + Orthophosphate (R01664, EC 3.1.3.5). Catalysed by 5'/3'-nucleotidase: surE.
dCMP <=> dCDP. ATP + dCMP <=> ADP + dCDP (R01665, EC 2.7.4.25). Catalysed by CMP/dCMP kinase: cmk.
2'-Deoxy-5-hydroxymethylcytidine-5'-diphosphate => 2'-Deoxy-5-hydroxymethylcytidine-5'-triphosphate. 2'-Deoxy-5-hydroxymethylcytidine-5'-diphosphate + ATP <=> 2'-Deoxy-5-hydroxymethylcytidine-5'-triphosphate + ADP (R00139, EC 2.7.4.6). Catalysed by nucleoside-diphosphate kinase: ndk.
Cytidine => CMP. GTP + Cytidine <=> GDP + CMP (R00517, EC 2.7.1.48). Catalysed by uridine kinase: udk.
Cytidine => CMP. dATP + Cytidine <=> dADP + CMP (R01548). Catalysed by uridine kinase: udk.
Cytidine => CMP. dGTP + Cytidine <=> dGDP + CMP (R02091). Catalysed by uridine kinase: udk.
Cytidine => CMP. dCTP + Cytidine <=> dCDP + CMP (R02371). Catalysed by uridine kinase: udk.
Cytidine => CMP. dUTP + Cytidine <=> dUDP + CMP (R02372). Catalysed by uridine kinase: udk.
3'-UMP => Uridine. 3'-UMP + H2O <=> Uridine + Orthophosphate (R01877, EC 3.1.3.6). Catalysed by 5'/3'-nucleotidase: surE.
3'-CMP => Cytidine. 3'-CMP + H2O <=> Cytidine + Orthophosphate (R02370, EC 3.1.3.6). Catalysed by 5'/3'-nucleotidase: surE.

Modules complete in this genome:
Pyrimidine deoxyribonucleotide biosynthesis, UDP => dTTP (M00938)
